Membrane Lipid Metabolism in Rhodothermus profundi DSM 22212
Subsystem of EMBL GEMs Rhodothermus profundi DSM 22212, a genome-scale metabolic model of Rhodothermus profundi DSM 22212. It holds 50 reactions and 19 genes.
The model file names no subsystems; reactions are grouped by the subsystem or pathway that their identifiers have in BiGG, VMH, KEGG or MetaCyc, so a group may be only a fragment of its pathway.

1. Acyl-CoA dehydrogenase (butanoyl-CoA) (ACOAD1f), EC 1.3.99.3
   Butanoyl-CoA + FAD <=> Crotonoyl-CoA + FADH2  (cytosol)
   Genes: WP_072713990.1 or WP_072714396.1 or WP_072715805.1

2. 3-hydroxyacyl-CoA dehydratase (3-hydroxybutanoyl-CoA) (ECOAH1), EC 4.2.1.55
   (S)-3-Hydroxybutanoyl-CoA <=> Crotonoyl-CoA + H2O  (cytosol)
   Genes: WP_072714315.1 or WP_072714392.1 or WP_072716490.1

3. Acyl-CoA dehydrogenase (hexanoyl-CoA) (ACOAD2f), EC 1.3.99.3
   FAD + Hexanoyl-CoA (n-C6:0CoA) <=> FADH2 + Trans-Hex-2-enoyl-CoA  (cytosol)
   Genes: WP_072713990.1 or WP_072714396.1 or WP_072715805.1

4. 3-hydroxyacyl-CoA dehydratase (3-hydroxyhexanoyl-CoA) (ECOAH2), EC 4.2.1.74
   (S)-3-Hydroxyhexanoyl-CoA <=> H2O + Trans-Hex-2-enoyl-CoA  (cytosol)
   Genes: WP_072714315.1 or WP_072714392.1 or WP_072716490.1

5. Acyl-CoA dehydrogenase (octanoyl-CoA) (ACOAD3f), EC 1.3.99.3
   FAD + Octanoyl-CoA (n-C8:0CoA) <=> FADH2 + Trans-Oct-2-enoyl-CoA  (cytosol)
   Genes: WP_072713990.1 or WP_072714396.1 or WP_072715805.1

6. 3-hydroxyacyl-CoA dehydratase (3-hydroxyoctanoyl-CoA) (ECOAH3), EC 4.2.1.74
   (S)-3-Hydroxyoctanoyl-CoA <=> H2O + Trans-Oct-2-enoyl-CoA  (cytosol)
   Genes: WP_072714315.1 or WP_072714392.1 or WP_072716490.1

7. Acyl-CoA dehydrogenase (dodecanoyl-CoA) (ACOAD5f), EC 1.3.99.3
   Dodecanoyl-CoA (n-C12:0CoA) + FAD => Trans-Dodec-2-enoyl-CoA + FADH2  (cytosol)
   Genes: WP_072713990.1 or WP_072714396.1 or WP_072715805.1

8. 3-hydroxyacyl-CoA dehydratase (3-hydroxydodecanoyl-CoA) (ECOAH5), EC 4.2.1.74
   (S)-3-Hydroxydodecanoyl-CoA <=> Trans-Dodec-2-enoyl-CoA + H2O  (cytosol)
   Genes: WP_072714315.1 or WP_072714392.1 or WP_072716490.1

9. Acyl-CoA dehydrogenase (tetradecanoyl-CoA) (ACOAD6f), EC 1.3.99.3
   FAD + Tetradecanoyl-CoA (n-C14:0CoA) <=> FADH2 + Trans-Tetradec-2-enoyl-CoA  (cytosol)
   Genes: WP_072713990.1 or WP_072714396.1 or WP_072715805.1

10. 3-cis-2-trans-enoyl-CoA isomerase (CTECOAI6), EC 5.3.3.8
   Tetradecenoyl-CoA (n-C14:1CoA) <=> Trans-Tetradec-2-enoyl-CoA  (cytosol)
   Genes: WP_072714205.1 or WP_072714392.1 or WP_072716490.1

11. 3-hydroxyacyl-CoA dehydratase (3-hydroxytetradecanoyl-CoA) (ECOAH6), EC 4.2.1.74
   (S)-3-Hydroxytetradecanoyl-CoA <=> H2O + Trans-Tetradec-2-enoyl-CoA  (cytosol)
   Genes: WP_072714315.1 or WP_072714392.1 or WP_072716490.1

12. Acyl-CoA dehydrogenase (octadecanoyl-CoA) (ACOAD8f)
   FAD + Stearoyl-CoA (n-C18:0CoA) <=> FADH2 + Trans-Octadec-2-enoyl-CoA  (cytosol)
   Genes: WP_072713990.1 or WP_072714396.1 or WP_072715805.1

13. 3-cis-2-trans-enoyl-CoA isomerase (CTECOAI8), EC 5.3.3.8
   Octadecenoyl-CoA (n-C18:1CoA) <=> Trans-Octadec-2-enoyl-CoA  (cytosol)
   Genes: WP_072714205.1 or WP_072714392.1 or WP_072716490.1

14. 3-hydroxyacyl-CoA dehydratase (3-hydroxyoctadecanoyl-CoA) (ECOAH8), EC 4.2.1.134
   (S)-3-Hydroxyoctadecanoyl-CoA <=> H2O + Trans-Octadec-2-enoyl-CoA  (cytosol)
   Genes: WP_072714392.1 or WP_072716490.1

15. 3-cis-2-trans-enoyl-CoA isomerase (CTECOAI7), EC 5.3.3.8
   Hexadecenoyl-CoA (n-C16:1CoA) <=> Trans-Hexadec-2-enoyl-CoA  (cytosol)
   Genes: WP_072714205.1 or WP_072714392.1 or WP_072716490.1

16. Acyl-CoA dehydrogenase (hexadecanoyl-CoA) (ACOAD7f), EC 1.3.99.3
   FAD + Palmitoyl-CoA (n-C16:0CoA) <=> FADH2 + Trans-Hexadec-2-enoyl-CoA  (cytosol)
   Genes: WP_072713990.1 or WP_072714396.1 or WP_072715805.1

17. 3-hydroxyacyl-CoA dehydratase (3-hydroxyhexadecanoyl-CoA) (ECOAH7), EC 4.2.1.74
   (S)-3-Hydroxyhexadecanoyl-CoA <=> H2O + Trans-Hexadec-2-enoyl-CoA  (cytosol)
   Genes: WP_072714315.1 or WP_072714392.1 or WP_072716490.1

18. Acetyl-CoA C-acetyltransferase (ACACT1r), EC 2.3.1.9
   2 Acetyl-CoA <=> Acetoacetyl-CoA + CoA  (cytosol)
   Genes: WP_072713890.1 or WP_072715806.1 or WP_072716252.1

19. 3-hydroxyacyl-CoA dehydrogenase (acetoacetyl-CoA) (HACD1), EC 1.1.1.35
   Acetoacetyl-CoA + H+ + NADH <=> (S)-3-Hydroxybutanoyl-CoA + NAD+  (cytosol)
   Genes: WP_072714504.1

20. 3-hydroxyacyl-CoA dehydrogenase (acetoacetyl-CoA) (HACD1i), EC 1.1.1.35
   (S)-3-Hydroxybutanoyl-CoA + NAD+ => Acetoacetyl-CoA + H+ + NADH  (cytosol)
   Genes: WP_072714205.1

21. Acetyl-CoA C-acyltransferase (butanoyl-CoA) (r) (ACACT2r), EC 2.3.1.9
   Acetyl-CoA + Butanoyl-CoA <=> 3-Oxohexanoyl-CoA + CoA  (cytosol)
   Genes: WP_072715806.1 or WP_072716252.1

22. 3-hydroxyacyl-CoA dehydrogenase (3-oxohexanoyl-CoA) (HACD2), EC 1.1.1.35
   3-Oxohexanoyl-CoA + H+ + NADH <=> (S)-3-Hydroxyhexanoyl-CoA + NAD+  (cytosol)
   Genes: WP_072714504.1 or WP_072715807.1

23. 3-hydroxyacyl-CoA dehydrogenase (3-oxohexanoyl-CoA) (HACD2i), EC 1.1.1.35
   (S)-3-Hydroxyhexanoyl-CoA + NAD+ => 3-Oxohexanoyl-CoA + H+ + NADH  (cytosol)
   Genes: WP_072714205.1

24. Acetyl-CoA C-acyltransferase (hexanoyl-CoA) (r) (ACACT3r), EC 2.3.1.9
   Acetyl-CoA + Hexanoyl-CoA (n-C6:0CoA) <=> 3-Oxooctanoyl-CoA + CoA  (cytosol)
   Genes: WP_072715806.1 or WP_072716252.1

25. 3-hydroxyacyl-CoA dehydrogenase (3-oxooctanoyl-CoA) (HACD3), EC 1.1.1.35
   3-Oxooctanoyl-CoA + H+ + NADH <=> (S)-3-Hydroxyoctanoyl-CoA + NAD+  (cytosol)
   Genes: WP_072714504.1 or WP_072715807.1

26. 3-hydroxyacyl-CoA dehydrogenase (3-oxooctanoyl-CoA) (HACD3i), EC 1.1.1.35
   (S)-3-Hydroxyoctanoyl-CoA + NAD+ => 3-Oxooctanoyl-CoA + H+ + NADH  (cytosol)
   Genes: WP_072714205.1

27. Acetyl-CoA C-acyltransferase (octanoyl-CoA) (r) (ACACT4r), EC 2.3.1.9
   Acetyl-CoA + Octanoyl-CoA (n-C8:0CoA) <=> 3-Oxodecanoyl-CoA + CoA  (cytosol)
   Genes: WP_072715806.1 or WP_072716252.1

28. 3-hydroxyacyl-CoA dehydrogenase (3-oxodecanoyl-CoA) (HACD4), EC 1.1.1.35
   3-Oxodecanoyl-CoA + H+ + NADH <=> (S)-3-Hydroxydecanoyl-CoA + NAD+  (cytosol)
   Genes: WP_072714504.1 or WP_072715807.1

29. 3-hydroxyacyl-CoA dehydratase (3-hydroxydecanoyl-CoA) (ECOAH4), EC 4.2.1.74
   (S)-3-Hydroxydecanoyl-CoA <=> Trans-Dec-2-enoyl-CoA + H2O  (cytosol)
   Genes: WP_072714315.1 or WP_072714392.1 or WP_072716490.1

30. Acyl-CoA dehydrogenase (decanoyl-CoA) (ACOAD4f), EC 1.3.99.3
   Decanoyl-CoA (n-C10:0CoA) + FAD <=> Trans-Dec-2-enoyl-CoA + FADH2  (cytosol)
   Genes: WP_072713990.1 or WP_072714396.1 or WP_072715805.1

31. 3-hydroxyacyl-CoA dehydrogenase (3-oxodecanoyl-CoA) (HACD4i), EC 1.1.1.35
   (S)-3-Hydroxydecanoyl-CoA + NAD+ => 3-Oxodecanoyl-CoA + H+ + NADH  (cytosol)
   Genes: WP_072714205.1

32. Acetyl-CoA C-acyltransferase (decanoyl-CoA) (r) (ACACT5r), EC 2.3.1.9
   3-Oxododecanoyl-CoA + CoA => Acetyl-CoA + Decanoyl-CoA (n-C10:0CoA)  (cytosol)
   Genes: WP_072715806.1 or WP_072716252.1

33. Acetyl-CoA C-acyltransferase (dodecanoyl-CoA) (r) (ACACT6r), EC 2.3.1.9
   Acetyl-CoA + Dodecanoyl-CoA (n-C12:0CoA) <=> 3-Oxotetradecanoyl-CoA + CoA  (cytosol)
   Genes: WP_072715806.1 or WP_072716252.1

34. 3-hydroxyacyl-CoA dehydrogenase (3-oxotetradecanoyl-CoA) (HACD6), EC 1.1.1.35
   3-Oxotetradecanoyl-CoA + H+ + NADH <=> (S)-3-Hydroxytetradecanoyl-CoA + NAD+  (cytosol)
   Genes: WP_072714504.1 or WP_072715807.1

35. 3-hydroxyacyl-CoA dehydrogenase (3-oxotetradecanoyl-CoA) (HACD6i), EC 1.1.1.35
   (S)-3-Hydroxytetradecanoyl-CoA + NAD+ => 3-Oxotetradecanoyl-CoA + H+ + NADH  (cytosol)
   Genes: WP_072714205.1

36. Acetyl-CoA C-acyltransferase (tetradecanoyl-CoA) (r) (ACACT7r), EC 2.3.1.9
   Acetyl-CoA + Tetradecanoyl-CoA (n-C14:0CoA) <=> 3-Oxohexadecanoyl-CoA + CoA  (cytosol)
   Genes: WP_072715806.1 or WP_072716252.1

37. 3-hydroxyacyl-CoA dehydrogenase (3-oxohexadecanoyl-CoA) (HACD7), EC 1.1.1.35
   3-Oxohexadecanoyl-CoA + H+ + NADH <=> (S)-3-Hydroxyhexadecanoyl-CoA + NAD+  (cytosol)
   Genes: WP_072714504.1 or WP_072715807.1

38. 3-hydroxyacyl-CoA dehydrogenase (3-oxohexadecanoyl-CoA) (HACD7i), EC 1.1.1.35
   (S)-3-Hydroxyhexadecanoyl-CoA + NAD+ => 3-Oxohexadecanoyl-CoA + H+ + NADH  (cytosol)
   Genes: WP_072714205.1

39. Acetyl-CoA acyltransferase (hexadecanoyl-CoA), (r) (ACACT8r)
   3-Oxooctadecanoyl-CoA + CoA <=> Acetyl-CoA + Palmitoyl-CoA (n-C16:0CoA)  (cytosol)
   Genes: WP_072716252.1

40. Acetyl-CoA carboxylase (ACCOAC), EC 6.4.1.2
   Acetyl-CoA + ATP + Bicarbonate => ADP + H+ + Malonyl-CoA + Phosphate  (cytosol)

41. Malonyl-CoA-ACP transacylase (MCOATA), EC 2.3.1.86
   Acyl carrier protein + Malonyl-CoA <=> CoA + Malonyl-[acyl-carrier protein]  (cytosol)
   Genes: WP_072714621.1 or (WP_072714621.1 and WP_072714710.1)

42. Beta-ketoacyl-ACP synthase (KAS14), EC 2.3.1.86
   Acetyl-ACP + H+ + Malonyl-[acyl-carrier protein] => Acyl carrier protein + Acetoacetyl-ACP + CO2  (cytosol)
   Genes: WP_072714620.1 or WP_072715314.1 or WP_072715920.1

43. Acetyl-CoA ACP transacylase (ACOATA), EC 2.3.1.86
   Acyl carrier protein + Acetyl-CoA <=> Acetyl-ACP + CoA  (cytosol)
   Genes: WP_072714620.1 or WP_072715314.1 or WP_072715920.1

44. Beta-ketoacyl-ACP synthase (2) (KAS15), EC 2.3.1.180
   Acetyl-CoA + H+ + Malonyl-[acyl-carrier protein] => Acetoacetyl-ACP + CO2 + CoA  (cytosol)
   Genes: WP_072714620.1 or WP_072715314.1 or WP_072715920.1

45. 3-hydroxy-myristoyl-ACP synthesis (KAS16)
   Dodecanoyl-ACP (n-C12:0ACP) + 2 H+ + Malonyl-[acyl-carrier protein] + NADPH => (R)-3-Hydroxytetradecanoyl-[acyl-carrier protein] + Acyl carrier protein + CO2 + NADP+  (cytosol)
   Genes: WP_072714622.1 and WP_072715314.1

46. Malonyl-ACP decarboxylase (MACPD), EC 4.1.1.87
   H+ + Malonyl-[acyl-carrier protein] => Acetyl-ACP + CO2  (cytosol)
   Genes: WP_072714620.1 or WP_072714709.1 or WP_072715314.1 or WP_072715920.1

47. 3-hydroxyacyl-CoA dehydrogenase (3-oxododecanoyl-CoA) (HACD5), EC 1.1.1.35
   3-Oxododecanoyl-CoA + H+ + NADH <=> (S)-3-Hydroxydodecanoyl-CoA + NAD+  (cytosol)
   Genes: WP_072714504.1 or WP_072715807.1

48. 3-hydroxyacyl-CoA dehydrogenase (3-oxododecanoyl-CoA) (HACD5i), EC 1.1.1.35
   (S)-3-Hydroxydodecanoyl-CoA + NAD+ => 3-Oxododecanoyl-CoA + H+ + NADH  (cytosol)
   Genes: WP_072714205.1

49. 3-hydroxyacyl-CoA dehydrogenase (3-oxooctadecanoyl-CoA), peroxisomal (HACD8), EC 1.1.1.35
   3-Oxooctadecanoyl-CoA + H+ + NADH <=> (S)-3-Hydroxyoctadecanoyl-CoA + NAD+  (cytosol)
   Genes: WP_072714504.1

50. 3-hydroxyacyl-CoA dehydrogenase (3-oxooctadecanoyl-CoA) (HACD8i), EC 1.1.1.35
   (S)-3-Hydroxyoctadecanoyl-CoA + NAD+ => 3-Oxooctadecanoyl-CoA + H+ + NADH  (cytosol)
   Genes: WP_072714205.1